ablepharon macrostomia syndrome
Mus musculus, Rat Genome Database disease ontology annotations

A syndrome characterized by ablepharon, macrostomia, abnormal external ears, syndactyly of the hands and feet, dry and coarse skin or redundant folds of skin, absent or sparse hair, genital malformations and developmental delay and that has material basis in heterozygous mutation in the TWIST2 gene on chromosome 2q37.

Identifier: DOID:0060550
Synonyms: AMS
Parent terms: is a autosomal dominant disease; is a syndrome; is a Multiple Abnormalities; is a Macrostomia; is a Eye Abnormalities
Evidence codes: ISO sequence orthology

Genes annotated directly (1):
- Twist2 (twist basic helix-loop-helix transcription factor 2): ISO from CTD; ISO from OMIM; ISO from ClinVar PMID:20691403
